# PGAM2
Organism: Homo sapiens
Evidence: text mining, prediction, high-throughput screens or automatic expansion of pathway diagrams; not curated as such by hand
Identifier: P15259
Protein name: Phosphoglycerate mutase 2

Text-mined or predicted regulation:
TP53 (Cellular tumor antigen p53) induces transcription of PGAM2 [ExTRI; PMID 10359011]
Transcription factors without a cited paper, each regulates transcription of PGAM2: EGR1 [PAZAR, DoRothEA confidence D]; PAX6 [ReMap, DoRothEA confidence D]